Organism: Canis familiaris

Inferred computationally, by protein orthology, from the curated human pathway; names of forms and residue numbers follow that pathway's proteins.

Steps in order:

Reaction 1: FGFR1b binds to FGF
Equation: 2 FGFR1b [plasma membrane] + HS [extracellular region] + 2 FGFR1b-binding FGFs [extracellular region] => FGFR1b homodimer bound to FGF [plasma membrane]
Activators (+): FGF2:TGFBR3:GIPC1 [plasma membrane] | HS [extracellular region]
Where:
  HS = heparan sulfate
  FGFR1b-binding FGFs = any of FGF1, FGF2(143-288) homologue A0A8I3NHF3, FGF3, FGF10, FGF22
  FGFR1b homodimer bound to FGF = complex of FGFR1b homodimer, HS, 2 FGFR1b-binding FGFs
  FGFR1b homodimer = complex of 2 FGFR1b
  FGF2:TGFBR3:GIPC1 = complex of GIPC1 (PTGER1), FGF2:TGFBR3
  FGF2:TGFBR3 = complex of FGF2(143-288) homologue A0A8I3NHF3, TGFBR3
PMID: 16709412, 7917292, 16045455, 24216509, 15863029, 12791257, 1556106, 16597617
Leads to: step 2

Reaction 2: Autocatalytic phosphorylation of FGFR1b
Equation: FGFR1b homodimer bound to FGF [plasma membrane] + 16 ATP [cytosol] => Activated FGFR1b homodimer [plasma membrane] + 16 ADP [cytosol]
Catalysed by: FGFR1b homodimer bound to FGF [plasma membrane], protein tyrosine kinase activity (EC 2.7.10.2)
Where:
  Activated FGFR1b homodimer = complex of p-8Y-FGFR1b dimer, HS, 2 FGFR1b-binding FGFs
  p-8Y-FGFR1b dimer = complex of 2 p-8Y-FGFR1b (FGFR1)
  p-8Y-FGFR1b (FGFR1): with O4'-phospho-L-tyrosine at 463, O4'-phospho-L-tyrosine at 583, O4'-phospho-L-tyrosine at 585, O4'-phospho-L-tyrosine at 653, O4'-phospho-L-tyrosine at 654, O4'-phospho-L-tyrosine at 730, O4'-phospho-L-tyrosine at 766, O4'-phospho-L-tyrosine at 776
PMID: 1379698, 16507368, 8622701, 1656221
Leads on, in another pathway, to: Activated FGFR1 binds FRS2; Activated FGFR1 binds PLCG1; Activated FGFR1 binds FLRT1,2,3; Activated FGFR1 binds SHC1; Activated FGFR1 binds FRS3

Participating genes (8): A0A8I3NHF3, FGF1, FGF10, FGF22, FGF3, FGFR1, PTGER1, TGFBR3

Pathway: FGFR1b ligand binding and activation
Reactome R-CFA-190370; GO: fibroblast growth factor receptor signaling pathway (GO:0008543)

Part of: FGFR1 ligand binding and activation

PMID: 16597617